Organism: Janibacter limosus. Proteins placed by automatic annotation (unreviewed entries).

Sub-pathway: XMP from IMP
Step 1 of 1: IMP dehydrogenase (EC 1.1.1.205). Genes: guaB (EXU32_02435, A0A4P6N0A2)
  IMP + NAD(+) + H2O = XMP + NADH + H(+) [RHEA:11708]

Pathway: XMP biosynthesis via de novo pathway (purine metabolism) in Janibacter limosus.
